MapMan bin: Amino acid metabolism > biosynthesis > glutamate family > glutamate-derived amino acids > ornithine > N2-acetylornithine aminotransferase
Species: Ostreococcus lucimarinus
Database: MapMan bin assignment (Mercator4 X4, Ensembl Plants 39)
Identifier: 4.1.1.1.1.4
Parent bin: Amino acid metabolism > biosynthesis > glutamate family > glutamate-derived amino acids > ornithine

Genes assigned to this bin (1):
- OSTLU_19153 (hypothetical protein)
